Organism: Gallus gallus

Inferred computationally, by protein orthology, from the curated human pathway; names of forms and residue numbers follow that pathway's proteins.

Steps, following the curated links (steps without a link are placed after those that make their inputs):

Step 1: SPTLC complexes transfer acyl-CoA onto serine
Inputs: Ser [cytosol] + H+ [cytosol] + acyl-CoA [cytosol]
Outputs: CO2 [cytosol] + CoA-SH [cytosol] + 3-ketosphingoid [endoplasmic reticulum membrane]
Catalysed by: SPTLC complexes [endoplasmic reticulum membrane], serine C-palmitoyltransferase activity (EC 2.3.1.50)
Negative regulators: ORMDL1,2,3 [endoplasmic reticulum membrane]
Where:
  Ser = L-serine zwitterion
  CoA-SH = coenzyme A(4-)
  3-ketosphingoid = 3-dehydrosphingoid base(1+)
  SPTLC complexes = any of PXLP-K-SPTLC1:PXLP-K379-SPTLC2:SPTSS, PXLP-K-SPTLC1:PXLP-K371-SPTLC3:SPTSS
  PXLP-K-SPTLC1:PXLP-K379-SPTLC2:SPTSS = complex of PXLP-K379-SPTLC2 (RCJMB04_19n23), SPTSSA,SPTSSB, PXLP-K-SPTLC1
  PXLP-K379-SPTLC2 (RCJMB04_19n23): with N6-pyridoxal phosphate-L-lysine at 379
  SPTSSA,SPTSSB = any of SPTSSA, SPTSSB
  PXLP-K-SPTLC1: with N6-pyridoxal phosphate-L-lysine
  PXLP-K-SPTLC1:PXLP-K371-SPTLC3:SPTSS = complex of PXLP-K371-SPTLC3, SPTSSA,SPTSSB, PXLP-K-SPTLC1
  PXLP-K371-SPTLC3: with N6-pyridoxal phosphate-L-lysine at 371
  ORMDL1,2,3 = any of ORMDL1, ORMDL2, ORMDL3
Evidence (PubMed): 37003301, 20212121, 22616865, 9363775, 30193828, 10722674, 19416851, 17331073, 17023427, 21315853, 35654151, 20182505, 25947379
Leads to: step 2

Step 2: KDSR reduces 3-ketosphingoid
Inputs: NADPH [cytosol] + H+ [cytosol] + 3-ketosphingoid [endoplasmic reticulum membrane]
Outputs: sphingoid [cytoplasm] + NADP+ [cytosol]
Catalysed by: KDSR [endoplasmic reticulum membrane], 3-dehydrosphinganine reductase activity (EC 1.1.1.102)
Evidence (PubMed): 28575652, 15328338
Leads to: step 6, step 3

Step 3: SPHK1 phosphorylates sphingoid
Inputs: SPG [cytosol] + ATP [cytosol]
Outputs: ADP [cytosol] + H+ [cytosol] + S1P [cytoplasm]
Catalysed by: SPHK1 [cytosol], lipid kinase activity
Where:
  SPG = sphingoid base(1+)
  S1P = sphingoid 1-phosphate(1-)
Evidence (PubMed): 28415564, 21864225, 33171624, 10802064, 30591148, 24977491, 10947957, 23602659
Follows, from another pathway: ACER1 hydrolyzes ceramide (endoplasmic reticulum); PLPP1,2,3 dephosphorylate cytosolic sphingosine-1-phosphate
Leads to: step 4, step 5
Leads on, in another pathway, to: SGPP1,2 dephosphorylate sphingoid-1-phosphates; PXLP-SGPL1 cleaves sphingoid-1-phosphates; PLPP1,2,3 dephosphorylate cytosolic sphingosine-1-phosphate

Step 4: SPNS2,MFSD2B transport S1P from cytosol to extracellular region
Inputs: S1P [cytoplasm]
Outputs: S1P [extracellular region]
Catalysed by: SPNS2,MFSD2B [plasma membrane], sphingolipid intramembrane carrier activity
Where:
  SPNS2,MFSD2B = any of SPNS2, MFSD2B
Evidence (PubMed): 37224812, 29563527, 37390971, 23180825, 30655317
Leads on, in another pathway, to: PLPP1 dephosphorylates extracellular sphingosine-1-phosphate; S1PR1 bind S1P

Step 5: ABCC1,ABCG2 transport C18-S1P to extracellular region
Inputs: ATP [cytosol] + H2O [cytosol] + C18-S1P [cytosol]
Outputs: ADP [cytosol] + C18-S1P [extracellular region] + H+ [cytosol] + Pi [cytosol]
Catalysed by: ABCC1 [plasma membrane], sphingolipid intramembrane carrier activity
Where:
  C18-S1P = sphingosine 1-phosphate(1-)
Evidence (PubMed): 19370318, 20110355, 17050692
Leads on, in another pathway, to: PLPP1 dephosphorylates extracellular sphingosine-1-phosphate

Step 6: sphingoid + acyl-CoA => dihydroceramide + CoASH
Inputs: sphingoid [cytoplasm] + acyl-CoA [cytosol]
Outputs: DHCE [endoplasmic reticulum membrane] + H+ [cytosol] + CoA-SH [cytosol]
Catalysed by: Ceramide synthases [endoplasmic reticulum membrane], sphingosine N-acyltransferase activity (EC 2.3.1.24)
Where:
  DHCE = dihydroceramide
  Ceramide synthases = any of CERS1, CERS2, CERS3, CERS4, CERS5, CERS6
Evidence (PubMed): 20502986, 36947340, 22248339, 30953657, 26248326, 23754960, 16793762, 16100120, 20919646, 24782409, 18165233
Leads to: step 7, step 8

Step 7: DEGS2 oxygenates dihydroceramide
Inputs: DHCE [endoplasmic reticulum membrane] + H+ [cytosol] + O2 [cytosol] + CYB5B:Fe2+ [endoplasmic reticulum membrane]
Outputs: H2O [cytosol] + CYB5B:Fe3+ [endoplasmic reticulum membrane] + phytoceramide [endoplasmic reticulum membrane]
Catalysed by: DEGS2 [endoplasmic reticulum membrane], sphingolipid C4-monooxygenase activity (EC 1.14.18.5)
Where:
  CYB5B:Fe2+ = complex of CYB5B, Fe2+
  CYB5B:Fe3+ = complex of CYB5B, Fe3+
Evidence (PubMed): 15063729, 36907437
Leads on, in another pathway, to: ACER3 hydrolyzes phytoceramide

Step 8: DEGS1 dehydrogenates dihydroceramide
Inputs: DHCE [endoplasmic reticulum membrane] + 2 H+ [cytosol] + O2 [cytosol] + 2 CYB5B:Fe2+ [endoplasmic reticulum membrane]
Outputs: (4E)-CERA [endoplasmic reticulum membrane] + 2 H2O [cytosol] + 2 CYB5B:Fe3+ [endoplasmic reticulum membrane]
Catalysed by: DEGS1 [endoplasmic reticulum membrane], sphingolipid delta-4 desaturase activity (EC 1.14.19.17)
Where:
  (4E)-CERA = (4E)-unsatiated ceramide
Evidence (PubMed): 37195341, 9312549, 9188692, 22200621, 11937514, 37187315, 9355743
Leads on, in another pathway, to: ACER1 hydrolyzes ceramide (endoplasmic reticulum)

Step 9: SGMS1 transfers phosphocholine onto ceramide
Inputs: PC + ceramide
Outputs: SPHM + DAG
Compartment: Golgi membrane
Catalysed by: SGMS1, sphingomyelin synthase activity (EC 2.7.8.27)
Where:
  PC = 1,2-diacyl-sn-glycero-3-phosphocholine
  ceramide = N-acylsphingoid
  SPHM = sphingomyelin
  DAG = 1,2-diacyl-sn-glycerol
Evidence (PubMed): 14976195, 28742512, 4339164, 4817756, 17449912, 14685263

Step 10: FA2H hydroxylates 1,2-saturated fatty acids
Inputs: O2 [cytosol] + 2 H+ [cytosol] + 2-saturated fatty acid [cytosol] + 2 CYB5B:Fe2+ [endoplasmic reticulum membrane]
Outputs: H2O [cytosol] + 2 CYB5B:Fe3+ [endoplasmic reticulum membrane] + 2-OH FA [cytosol]
Catalysed by: FA2H [endoplasmic reticulum membrane], fatty acid 2-hydroxylase activity
Where:
  2-saturated fatty acid = 2-saturated fatty acid anion
  2-OH FA = (2R)-2-hydroxy fatty acid anion
Evidence (PubMed): 36902339, 15337768, 22517924, 17355976, 20026285

Step 11: SGMS2 transfers phosphocholine onto ceramide
Inputs: ceramide + PC
Outputs: SPHM + DAG
Compartment: plasma membrane
Catalysed by: 2xPalmC-SGMS2, sphingomyelin synthase activity (EC 2.7.8.27)
Where:
  2xPalmC-SGMS2: with S-palmitoyl-L-cysteine at 343, S-palmitoyl-L-cysteine at 348
Evidence (PubMed): 19233134, 17982138, 28742512, 4339164, 4817756, 17449912, 14685263
Follows, from another pathway: SMPD2 and 3 hydrolyze sphingomyelin (plasma membrane); GBA2 hydrolyzes GlcCer (plasma membrane); ENPP7 hydrolyzes sphingomyelin
Leads on, in another pathway, to: ENPP7 hydrolyzes sphingomyelin; SMPD2 and 3 hydrolyze sphingomyelin (plasma membrane)

Participating genes (25): ABCC1, CERS1, CERS2, CERS3, CERS4, CERS5, CERS6, CYB5B, DEGS1, DEGS2, FA2H, KDSR, MFSD2B, ORMDL1, ORMDL2, ORMDL3, RCJMB04_19n23, SGMS1, SGMS2, SPHK1, SPNS2, SPTLC1, SPTLC3, SPTSSA, SPTSSB

Pathway: Sphingolipid de novo biosynthesis
Reactome R-GGA-1660661; GO: sphingolipid biosynthetic process (GO:0030148)

Part of: Sphingolipid metabolism

Evidence (PubMed): 12011104, 20919643